EMBL GEMs Polaromonas naphthalenivorans CJ2: Membrane Lipid Metabolism
Organism: Polaromonas naphthalenivorans CJ2
54 reactions and 40 genes.
The model file names no subsystems; reactions are grouped by the subsystem or pathway that their identifiers have in BiGG, VMH, KEGG or MetaCyc, so a group may be only a fragment of its pathway.

1. Acyl-CoA dehydrogenase (butanoyl-CoA) (ACOAD1f), EC 1.3.99.3
   Butanoyl-CoA + FAD ⇌ Crotonoyl-CoA + FADH2  (cytosol)
   Genes: WP_011799881.1 or WP_011800633.1 or WP_011801238.1 or WP_011801516.1 or WP_011802080.1 or WP_011802593.1 or WP_011802594.1 or WP_011802845.1

2. 3-hydroxyacyl-CoA dehydratase (3-hydroxybutanoyl-CoA) (ECOAH1), EC 4.2.1.55
   (S)-3-Hydroxybutanoyl-CoA ⇌ Crotonoyl-CoA + H2O  (cytosol)
   Genes: WP_011800024.1 or WP_011800629.1 or WP_011801233.1 or WP_011802317.1 or WP_011802737.1 or WP_011802844.1 or WP_011802985.1

3. Acyl-CoA dehydrogenase (hexanoyl-CoA) (ACOAD2f), EC 1.3.99.3
   FAD + Hexanoyl-CoA (n-C6:0CoA) ⇌ FADH2 + Trans-Hex-2-enoyl-CoA  (cytosol)
   Genes: WP_011799881.1 or WP_011800633.1 or WP_011801238.1 or WP_011801516.1 or WP_011802080.1 or WP_011802593.1 or WP_011802594.1 or WP_011802845.1

4. 3-hydroxyacyl-CoA dehydratase (3-hydroxyhexanoyl-CoA) (ECOAH2), EC 4.2.1.74
   (S)-3-Hydroxyhexanoyl-CoA ⇌ H2O + Trans-Hex-2-enoyl-CoA  (cytosol)
   Genes: WP_011800024.1 or WP_011800629.1 or WP_011802317.1 or WP_011802737.1 or WP_011802844.1 or WP_011802985.1

5. Acyl-CoA dehydrogenase (octanoyl-CoA) (ACOAD3f), EC 1.3.99.3
   FAD + Octanoyl-CoA (n-C8:0CoA) ⇌ FADH2 + Trans-Oct-2-enoyl-CoA  (cytosol)
   Genes: WP_011800633.1 or WP_011801238.1 or WP_011801516.1 or WP_011802080.1 or WP_011802593.1 or WP_011802594.1 or WP_011802845.1

6. 3-hydroxyacyl-CoA dehydratase (3-hydroxyoctanoyl-CoA) (ECOAH3), EC 4.2.1.74
   (S)-3-Hydroxyoctanoyl-CoA ⇌ H2O + Trans-Oct-2-enoyl-CoA  (cytosol)
   Genes: WP_011800024.1 or WP_011800629.1 or WP_011802317.1 or WP_011802737.1 or WP_011802844.1 or WP_011802985.1

7. Acyl-CoA dehydrogenase (dodecanoyl-CoA) (ACOAD5f), EC 1.3.99.3
   Dodecanoyl-CoA (n-C12:0CoA) + FAD → Trans-Dodec-2-enoyl-CoA + FADH2  (cytosol)
   Genes: WP_011800633.1 or WP_011801238.1 or WP_011801516.1 or WP_011802080.1 or WP_011802593.1 or WP_011802594.1 or WP_011802845.1

8. 3-hydroxyacyl-CoA dehydratase (3-hydroxydodecanoyl-CoA) (ECOAH5), EC 4.2.1.74
   (S)-3-Hydroxydodecanoyl-CoA ⇌ Trans-Dodec-2-enoyl-CoA + H2O  (cytosol)
   Genes: WP_011800024.1 or WP_011800629.1 or WP_011802317.1 or WP_011802737.1 or WP_011802844.1 or WP_011802985.1

9. Acyl-CoA dehydrogenase (tetradecanoyl-CoA) (ACOAD6f), EC 1.3.99.3
   FAD + Tetradecanoyl-CoA (n-C14:0CoA) ⇌ FADH2 + Trans-Tetradec-2-enoyl-CoA  (cytosol)
   Genes: WP_011800633.1 or WP_011801238.1 or WP_011801516.1 or WP_011802080.1 or WP_011802593.1 or WP_011802594.1 or WP_011802845.1

10. 3-cis-2-trans-enoyl-CoA isomerase (CTECOAI6), EC 5.3.3.8
   Tetradecenoyl-CoA (n-C14:1CoA) ⇌ Trans-Tetradec-2-enoyl-CoA  (cytosol)
   Genes: WP_011800024.1 or WP_011800629.1 or WP_011802985.1 or WP_086000573.1

11. 3-hydroxyacyl-CoA dehydratase (3-hydroxytetradecanoyl-CoA) (ECOAH6), EC 4.2.1.74
   (S)-3-Hydroxytetradecanoyl-CoA ⇌ H2O + Trans-Tetradec-2-enoyl-CoA  (cytosol)
   Genes: WP_011800024.1 or WP_011800629.1 or WP_011802317.1 or WP_011802737.1 or WP_011802844.1 or WP_011802985.1

12. Acyl-CoA dehydrogenase (octadecanoyl-CoA) (ACOAD8f)
   FAD + Stearoyl-CoA (n-C18:0CoA) ⇌ FADH2 + Trans-Octadec-2-enoyl-CoA  (cytosol)
   Genes: WP_011800633.1 or WP_011801238.1 or WP_011801516.1 or WP_011802080.1 or WP_011802593.1 or WP_011802594.1 or WP_011802845.1

13. 3-cis-2-trans-enoyl-CoA isomerase (CTECOAI8), EC 5.3.3.8
   Octadecenoyl-CoA (n-C18:1CoA) ⇌ Trans-Octadec-2-enoyl-CoA  (cytosol)
   Genes: WP_011800024.1 or WP_011800629.1 or WP_011802985.1 or WP_086000573.1

14. 3-hydroxyacyl-CoA dehydratase (3-hydroxyoctadecanoyl-CoA) (ECOAH8), EC 4.2.1.134
   (S)-3-Hydroxyoctadecanoyl-CoA ⇌ H2O + Trans-Octadec-2-enoyl-CoA  (cytosol)
   Genes: WP_011800024.1 or WP_011800629.1 or WP_011802317.1 or WP_011802985.1

15. 3-cis-2-trans-enoyl-CoA isomerase (CTECOAI7), EC 5.3.3.8
   Hexadecenoyl-CoA (n-C16:1CoA) ⇌ Trans-Hexadec-2-enoyl-CoA  (cytosol)
   Genes: WP_011800024.1 or WP_011800629.1 or WP_011802985.1 or WP_086000573.1

16. Acyl-CoA dehydrogenase (hexadecanoyl-CoA) (ACOAD7f), EC 1.3.99.3
   FAD + Palmitoyl-CoA (n-C16:0CoA) ⇌ FADH2 + Trans-Hexadec-2-enoyl-CoA  (cytosol)
   Genes: WP_011800633.1 or WP_011801238.1 or WP_011801516.1 or WP_011802080.1 or WP_011802593.1 or WP_011802594.1 or WP_011802845.1

17. 3-hydroxyacyl-CoA dehydratase (3-hydroxyhexadecanoyl-CoA) (ECOAH7), EC 4.2.1.74
   (S)-3-Hydroxyhexadecanoyl-CoA ⇌ H2O + Trans-Hexadec-2-enoyl-CoA  (cytosol)
   Genes: WP_011800024.1 or WP_011800629.1 or WP_011802317.1 or WP_011802737.1 or WP_011802844.1 or WP_011802985.1

18. Acetyl-CoA C-acetyltransferase (ACACT1r), EC 2.3.1.9
   2 Acetyl-CoA ⇌ Acetoacetyl-CoA + CoA  (cytosol)
   Genes: WP_011799496.1 or WP_011800568.1 or WP_011801234.1 or WP_011802183.1 or WP_011802842.1 or WP_086000556.1

19. 3-hydroxyacyl-CoA dehydrogenase (acetoacetyl-CoA) (HACD1), EC 1.1.1.35
   Acetoacetyl-CoA + H+ + NADH ⇌ (S)-3-Hydroxybutanoyl-CoA + NAD+  (cytosol)
   Genes: WP_011802317.1 or WP_011802844.1

20. 3-hydroxyacyl-CoA dehydrogenase (acetoacetyl-CoA) (HACD1i), EC 1.1.1.35
   (S)-3-Hydroxybutanoyl-CoA + NAD+ → Acetoacetyl-CoA + H+ + NADH  (cytosol)
   Genes: WP_011801010.1 or WP_011801233.1 or WP_011802317.1 or WP_086000573.1

21. 3-ketoacyl-CoA thiolase (KAT1), EC 2.3.1.9
   Acetoacetyl-CoA + CoA → 2 Acetyl-CoA  (cytosol)
   Genes: WP_011799880.1

22. Acetyl-CoA C-acyltransferase (butanoyl-CoA) (r) (ACACT2r), EC 2.3.1.9
   Acetyl-CoA + Butanoyl-CoA ⇌ 3-Oxohexanoyl-CoA + CoA  (cytosol)
   Genes: WP_011799496.1 or WP_011800568.1 or WP_011802842.1

23. 3-hydroxyacyl-CoA dehydrogenase (3-oxohexanoyl-CoA) (HACD2), EC 1.1.1.35
   3-Oxohexanoyl-CoA + H+ + NADH ⇌ (S)-3-Hydroxyhexanoyl-CoA + NAD+  (cytosol)
   Genes: WP_011802317.1 or WP_011802844.1

24. 3-hydroxyacyl-CoA dehydrogenase (3-oxohexanoyl-CoA) (HACD2i), EC 1.1.1.35
   (S)-3-Hydroxyhexanoyl-CoA + NAD+ → 3-Oxohexanoyl-CoA + H+ + NADH  (cytosol)
   Genes: WP_011801010.1 or WP_011802317.1 or WP_086000573.1

25. Acetyl-CoA C-acyltransferase (hexanoyl-CoA) (r) (ACACT3r), EC 2.3.1.9
   Acetyl-CoA + Hexanoyl-CoA (n-C6:0CoA) ⇌ 3-Oxooctanoyl-CoA + CoA  (cytosol)
   Genes: WP_011799496.1 or WP_011802842.1

26. 3-hydroxyacyl-CoA dehydrogenase (3-oxooctanoyl-CoA) (HACD3), EC 1.1.1.35
   3-Oxooctanoyl-CoA + H+ + NADH ⇌ (S)-3-Hydroxyoctanoyl-CoA + NAD+  (cytosol)
   Genes: WP_011802317.1 or WP_011802844.1

27. 3-hydroxyacyl-CoA dehydrogenase (3-oxooctanoyl-CoA) (HACD3i), EC 1.1.1.35
   (S)-3-Hydroxyoctanoyl-CoA + NAD+ → 3-Oxooctanoyl-CoA + H+ + NADH  (cytosol)
   Genes: WP_011801010.1 or WP_011802317.1 or WP_086000573.1

28. Acetyl-CoA C-acyltransferase (octanoyl-CoA) (r) (ACACT4r), EC 2.3.1.9
   Acetyl-CoA + Octanoyl-CoA (n-C8:0CoA) ⇌ 3-Oxodecanoyl-CoA + CoA  (cytosol)
   Genes: WP_011799496.1 or WP_011802842.1

29. 3-hydroxyacyl-CoA dehydrogenase (3-oxodecanoyl-CoA) (HACD4), EC 1.1.1.35
   3-Oxodecanoyl-CoA + H+ + NADH ⇌ (S)-3-Hydroxydecanoyl-CoA + NAD+  (cytosol)
   Genes: WP_011802317.1 or WP_011802844.1

30. 3-hydroxyacyl-CoA dehydratase (3-hydroxydecanoyl-CoA) (ECOAH4), EC 4.2.1.74
   (S)-3-Hydroxydecanoyl-CoA ⇌ Trans-Dec-2-enoyl-CoA + H2O  (cytosol)
   Genes: WP_011800024.1 or WP_011800629.1 or WP_011802317.1 or WP_011802737.1 or WP_011802844.1 or WP_011802985.1

31. Acyl-CoA dehydrogenase (decanoyl-CoA) (ACOAD4f), EC 1.3.99.3
   Decanoyl-CoA (n-C10:0CoA) + FAD ⇌ Trans-Dec-2-enoyl-CoA + FADH2  (cytosol)
   Genes: WP_011800633.1 or WP_011801238.1 or WP_011801516.1 or WP_011802080.1 or WP_011802593.1 or WP_011802594.1 or WP_011802845.1

32. 3-hydroxyacyl-CoA dehydrogenase (3-oxodecanoyl-CoA) (HACD4i), EC 1.1.1.35
   (S)-3-Hydroxydecanoyl-CoA + NAD+ → 3-Oxodecanoyl-CoA + H+ + NADH  (cytosol)
   Genes: WP_011801010.1 or WP_011802317.1 or WP_086000573.1

33. Acetyl-CoA C-acyltransferase (dodecanoyl-CoA) (r) (ACACT6r), EC 2.3.1.9
   Acetyl-CoA + Dodecanoyl-CoA (n-C12:0CoA) ⇌ 3-Oxotetradecanoyl-CoA + CoA  (cytosol)
   Genes: WP_011799496.1 or WP_011802842.1

34. 3-hydroxyacyl-CoA dehydrogenase (3-oxotetradecanoyl-CoA) (HACD6), EC 1.1.1.35
   3-Oxotetradecanoyl-CoA + H+ + NADH ⇌ (S)-3-Hydroxytetradecanoyl-CoA + NAD+  (cytosol)
   Genes: WP_011802317.1 or WP_011802844.1

35. 3-hydroxyacyl-CoA dehydrogenase (3-oxotetradecanoyl-CoA) (HACD6i), EC 1.1.1.35
   (S)-3-Hydroxytetradecanoyl-CoA + NAD+ → 3-Oxotetradecanoyl-CoA + H+ + NADH  (cytosol)
   Genes: WP_011801010.1 or WP_011802317.1 or WP_086000573.1

36. Acetyl-CoA C-acyltransferase (tetradecanoyl-CoA) (r) (ACACT7r), EC 2.3.1.9
   Acetyl-CoA + Tetradecanoyl-CoA (n-C14:0CoA) ⇌ 3-Oxohexadecanoyl-CoA + CoA  (cytosol)
   Genes: WP_011799496.1 or WP_011802842.1

37. 3-hydroxyacyl-CoA dehydrogenase (3-oxohexadecanoyl-CoA) (HACD7), EC 1.1.1.35
   3-Oxohexadecanoyl-CoA + H+ + NADH ⇌ (S)-3-Hydroxyhexadecanoyl-CoA + NAD+  (cytosol)
   Genes: WP_011802317.1 or WP_011802844.1

38. 3-hydroxyacyl-CoA dehydrogenase (3-oxohexadecanoyl-CoA) (HACD7i), EC 1.1.1.35
   (S)-3-Hydroxyhexadecanoyl-CoA + NAD+ → 3-Oxohexadecanoyl-CoA + H+ + NADH  (cytosol)
   Genes: WP_011801010.1 or WP_011802317.1 or WP_086000573.1

39. Acetyl-CoA acyltransferase (hexadecanoyl-CoA), (r) (ACACT8r)
   3-Oxooctadecanoyl-CoA + CoA ⇌ Acetyl-CoA + Palmitoyl-CoA (n-C16:0CoA)  (cytosol)
   Genes: WP_011799496.1

40. Acetyl-CoA carboxylase (ACCOAC), EC 6.4.1.2
   Acetyl-CoA + ATP + Bicarbonate → ADP + H+ + Malonyl-CoA + Phosphate  (cytosol)
   Genes: WP_011802266.1 and WP_011802419.1 and WP_011802759.1 and WP_011802760.1

41. Malonyl-CoA-ACP transacylase (MCOATA), EC 2.3.1.86
   Acyl carrier protein + Malonyl-CoA ⇌ CoA + Malonyl-[acyl-carrier protein]  (cytosol)
   Genes: WP_011802444.1 or (WP_011802442.1 and WP_011802444.1)

42. Fatty acid biosynthesis (n-C12:0) (C120SN)
   Acetoacetyl-ACP + 14 H+ + 4 Malonyl-[acyl-carrier protein] + 10 NADPH → 4 Acyl carrier protein + 4 CO2 + Dodecanoyl-ACP (n-C12:0ACP) + 5 H2O + 10 NADP+  (cytosol)
   Genes: WP_011801160.1 and WP_011801407.1 and WP_011802441.1 and WP_011802443.1

43. Acetyl-CoA ACP transacylase (ACOATA), EC 2.3.1.86
   Acyl carrier protein + Acetyl-CoA ⇌ Acetyl-ACP + CoA  (cytosol)
   Genes: WP_011802055.1 or WP_011802441.1 or WP_011802447.1 or WP_041376582.1 or (WP_011802442.1 and WP_011802447.1)

44. Beta-ketoacyl-ACP synthase (KAS14), EC 2.3.1.86
   Acetyl-ACP + H+ + Malonyl-[acyl-carrier protein] → Acyl carrier protein + Acetoacetyl-ACP + CO2  (cytosol)
   Genes: WP_011802051.1 or WP_011802055.1 or WP_011802441.1 or WP_041376582.1

45. Fatty acid biosynthesis (n-C14:0) (C140SN)
   Acetoacetyl-ACP + 17 H+ + 5 Malonyl-[acyl-carrier protein] + 12 NADPH → 5 Acyl carrier protein + 5 CO2 + 6 H2O + Myristoyl-ACP (n-C14:0ACP) + 12 NADP+  (cytosol)
   Genes: WP_011801160.1 and WP_011801407.1 and WP_011802441.1 and WP_011802443.1

46. Fatty acid biosynthesis (n-C16:0) (C160SN)
   Acetoacetyl-ACP + 20 H+ + 6 Malonyl-[acyl-carrier protein] + 14 NADPH → 6 Acyl carrier protein + 6 CO2 + 7 H2O + 14 NADP+ + Palmitoyl-ACP (n-C16:0ACP)  (cytosol)
   Genes: WP_011801160.1 and WP_011801407.1 and WP_011802441.1 and WP_011802443.1

47. 3-hydroxy-myristoyl-ACP synthesis (KAS16)
   Dodecanoyl-ACP (n-C12:0ACP) + 2 H+ + Malonyl-[acyl-carrier protein] + NADPH → (R)-3-Hydroxytetradecanoyl-[acyl-carrier protein] + Acyl carrier protein + CO2 + NADP+  (cytosol)
   Genes: WP_011802441.1 and WP_011802443.1

48. Beta-ketoacyl-ACP synthase (2) (KAS15), EC 2.3.1.180
   Acetyl-CoA + H+ + Malonyl-[acyl-carrier protein] → Acetoacetyl-ACP + CO2 + CoA  (cytosol)
   Genes: WP_011802055.1 or WP_011802441.1 or WP_011802447.1 or WP_041376582.1

49. Malonyl-ACP decarboxylase (MACPD), EC 4.1.1.87
   H+ + Malonyl-[acyl-carrier protein] → Acetyl-ACP + CO2  (cytosol)
   Genes: WP_011802051.1 or WP_011802055.1 or WP_011802441.1 or WP_041376582.1 or (WP_011800360.1 and WP_011800361.1)

50. Acetyl-CoA C-acyltransferase (decanoyl-CoA) (r) (ACACT5r), EC 2.3.1.9
   3-Oxododecanoyl-CoA + CoA → Acetyl-CoA + Decanoyl-CoA (n-C10:0CoA)  (cytosol)
   Genes: WP_011799496.1 or WP_011802842.1

51. 3-hydroxyacyl-CoA dehydrogenase (3-oxododecanoyl-CoA) (HACD5), EC 1.1.1.35
   3-Oxododecanoyl-CoA + H+ + NADH ⇌ (S)-3-Hydroxydodecanoyl-CoA + NAD+  (cytosol)
   Genes: WP_011802317.1 or WP_011802844.1

52. 3-hydroxyacyl-CoA dehydrogenase (3-oxododecanoyl-CoA) (HACD5i), EC 1.1.1.35
   (S)-3-Hydroxydodecanoyl-CoA + NAD+ → 3-Oxododecanoyl-CoA + H+ + NADH  (cytosol)
   Genes: WP_011801010.1 or WP_011802317.1 or WP_086000573.1

53. 3-hydroxyacyl-CoA dehydrogenase (3-oxooctadecanoyl-CoA), peroxisomal (HACD8), EC 1.1.1.35
   3-Oxooctadecanoyl-CoA + H+ + NADH ⇌ (S)-3-Hydroxyoctadecanoyl-CoA + NAD+  (cytosol)
   Genes: WP_011802317.1

54. 3-hydroxyacyl-CoA dehydrogenase (3-oxooctadecanoyl-CoA) (HACD8i), EC 1.1.1.35
   (S)-3-Hydroxyoctadecanoyl-CoA + NAD+ → 3-Oxooctadecanoyl-CoA + H+ + NADH  (cytosol)
   Genes: WP_011802317.1 or WP_086000573.1